A KEGG organism pathway
Organism: Mycobacterium cookii (Prokaryotes > Bacteria > Actinomycetota > Mycobacterium)
The steps and any description are KEGG's general ones. This genome's genes are matched to them by orthology.

[Genes]
ppiA (MCOO_31370): putative peptidyl-prolyl cis-trans isomerase A [K03767; EC 5.2.1.8]

This pathway is Viral life cycle - HIV-1 - Mycobacterium cookii.
KEGG pathway mcoo03250
Class: Genetic Information Processing > Information processing in viruses
